# DNA damage response > DNA damage sensing and signalling > DNA damage checkpoint activation > 9-1-1 DNA damage sensor complex > component RAD1-LIKE

Organism: Quercus lobata
Source: MapMan bin assignment (PLAZA 5.0)

Genes assigned to this bin (1):
- QL12p004459

Identifier: 14.1.3.2.2
Parent bin: DNA damage response > DNA damage sensing and signalling > DNA damage checkpoint activation > 9-1-1 DNA damage sensor complex
